IMP biosynthesis via de novo pathway in Helicobacter acinonychis str. Sheeba

Class: Purine metabolism. Proteins placed by automatic annotation (unreviewed entries).

Sub-pathway: 5-amino-1-(5-phospho-D-ribosyl)imidazole-4-carboxamide from 5-amino-1-(5-phospho-D-ribosyl)imidazole-4-carboxylate
Step 2 of 2: adenylosuccinate lyase (EC 4.3.2.2). Genes: purB (Hac_0429, Q17YL5)
  N(6)-(1,2-dicarboxyethyl)-AMP = fumarate + AMP [RHEA:16853]
  (2S)-2-[5-amino-1-(5-phospho-beta-D-ribosyl)imidazole-4-carboxamido]succinate = 5-amino-1-(5-phospho-beta-D-ribosyl)imidazole-4-carboxamide + fumarate [RHEA:23920]

Sub-pathway: formate from 10-formyl-5,6,7,8-tetrahydrofolate
Step 1 of 1: formyltetrahydrofolate deformylase (EC 3.5.1.10). Genes: purU (Hac_1657, Q17VG3)
  (6R)-10-formyltetrahydrofolate + H2O = (6S)-5,6,7,8-tetrahydrofolate + formate + H(+) [RHEA:19833]

Not placed at a step:
Other members. Genes: purD (Hac_1595, Q17VM0)
